Galactose metabolism in Streptomyces monashensis

Class: Carbohydrate metabolism. Proteins placed by automatic annotation (unreviewed entries).

Member: galactokinase (EC 2.7.1.6). Genes: galK (BIV23_04185, A0A1S2QMM1)
  alpha-D-galactose + ATP = alpha-D-galactose 1-phosphate + ADP + H(+) [RHEA:13553]
Member: UDP-glucose--hexose-1-phosphate uridylyltransferase (EC 2.7.7.12). Genes: BIV23_04175 (A0A1S2QM89)
  alpha-D-galactose 1-phosphate + UDP-alpha-D-glucose = alpha-D-glucose 1-phosphate + UDP-alpha-D-galactose [RHEA:13989]
Member: UDP-glucose 4-epimerase (EC 5.1.3.2). Genes: BIV23_37600 (A0A1S2PHJ6), BIV23_28755 (A0A1S2Q0B9), BIV23_04180 (A0A1S2QNV8)
  UDP-alpha-D-glucose = UDP-alpha-D-galactose [RHEA:22168]
